CDP-diacylglycerol biosynthesis in Stenotrophomonas terrae

Class: Phospholipid metabolism. Proteins placed by automatic annotation (unreviewed entries).

Sub-pathway: CDP-diacylglycerol from sn-glycerol 3-phosphate
Step 1 of 3: glycerol-3-phosphate 1-O-acyltransferase (EC 2.3.1.15). Genes: plsB (ABB27_17460, A0A0R0C0L7)
  sn-glycerol 3-phosphate + an acyl-CoA = a 1-acyl-sn-glycero-3-phosphate + CoA [RHEA:15325]
Step 3 of 3: phosphatidate cytidylyltransferase (EC 2.7.7.41). Genes: ABB27_09715 (A0A0R0CCT0)
  a 1,2-diacyl-sn-glycero-3-phosphate + CTP + H(+) = a CDP-1,2-diacyl-sn-glycerol + diphosphate [RHEA:16229]
